A KEGG organism pathway
Organism: Actinidia eriantha (wild kiwifruit) (Eukaryotes > Plants > Eudicots > Actinidiaceae)
Projected from a reference pathway through KEGG orthologs, so not all of it need apply to this organism.

## Genes
- 130777680: LOW QUALITY PROTEIN: nucleobase-ascorbate transporter 11-like [K14611]
- 130780244: nucleobase-ascorbate transporter 11-like [K14611]
- 130783738: LIMR family protein At5g01460 [K14617]

The pathway described above: Vitamin digestion and absorption - Actinidia eriantha (wild kiwifruit)
KEGG pathway aew04977
Class: Organismal Systems > Digestive system
